Organism: Methanothermobacter defluvii. Proteins placed by automatic annotation (unreviewed entries).

Sub-pathway: L-ornithine and N-acetyl-L-glutamate from L-glutamate and N(2)-acetyl-L-ornithine (cyclic)
Step 1 of 1: glutamate N-acetyltransferase (EC 2.3.1.35). Genes: argJ (C7452_1682, A0A371NCQ7)
  N(2)-acetyl-L-ornithine + L-glutamate = N-acetyl-L-glutamate + L-ornithine [RHEA:15349]

Sub-pathway: N(2)-acetyl-L-ornithine from L-glutamate
Step 2 of 4: acetylglutamate kinase (EC 2.7.2.8). Genes: argB (C7452_1683, A0A371NAX1)
  N-acetyl-L-glutamate + ATP = N-acetyl-L-glutamyl 5-phosphate + ADP [RHEA:14629]
Step 3 of 4: N-acetyl-gamma-glutamyl-phosphate reductase (EC 1.2.1.38). Genes: argC (C7452_0535, A0A371NDC5)
  N-acetyl-L-glutamate 5-semialdehyde + phosphate + NADP(+) = N-acetyl-L-glutamyl 5-phosphate + NADPH + H(+) [RHEA:21588]
Step 4 of 4: acetylornithine transaminase (EC 2.6.1.11). Genes: argD (C7452_0047, A0A371NC24)
  N(2)-acetyl-L-ornithine + 2-oxoglutarate = N-acetyl-L-glutamate 5-semialdehyde + L-glutamate [RHEA:18049]

Sub-pathway: carbamoyl phosphate from bicarbonate
Step 1 of 1: carbamoyl-phosphate synthase (glutamine-hydrolyzing) (EC 6.3.5.5). Genes: carA (C7452_0371, A0A371NCX7)
  hydrogencarbonate + L-glutamine + 2 ATP + H2O = carbamoyl phosphate + L-glutamate + 2 ADP + phosphate + 2 H(+) [RHEA:18633]
  L-glutamine + H2O = L-glutamate + NH4(+) [RHEA:15889]
Step 1 of 1: carbamoyl-phosphate synthase (glutamine-hydrolyzing) (EC 6.3.5.5); carbamoyl-phosphate synthase (ammonia) (EC 6.3.4.16). Genes: carB (C7452_0372, A0A371ND58)
  hydrogencarbonate + L-glutamine + 2 ATP + H2O = carbamoyl phosphate + L-glutamate + 2 ADP + phosphate + 2 H(+) [RHEA:18633]
  hydrogencarbonate + NH4(+) + 2 ATP = carbamoyl phosphate + 2 ADP + phosphate + 2 H(+) [RHEA:18029]

Sub-pathway: L-arginine from L-ornithine and carbamoyl phosphate
Step 2 of 3: argininosuccinate synthase (EC 6.3.4.5). Genes: argG (C7452_0129, A0A371NDS8)
  L-citrulline + L-aspartate + ATP = 2-(N(omega)-L-arginino)succinate + AMP + diphosphate + H(+) [RHEA:10932]
Step 3 of 3: argininosuccinate lyase (EC 4.3.2.1). Genes: argH (C7452_1078, A0A371NEZ3)
  2-(N(omega)-L-arginino)succinate = fumarate + L-arginine [RHEA:24020]

Pathway: L-arginine biosynthesis (amino-acid biosynthesis) in Methanothermobacter defluvii.
